One subsystem of EMBL GEMs Asanoa ishikariensis DSM 44718, a genome-scale metabolic model of Asanoa ishikariensis DSM 44718: 3 reactions and 4 genes.
The model file names no subsystems; reactions are grouped by the subsystem or pathway that their identifiers have in BiGG, VMH, KEGG or MetaCyc, so a group may be only a fragment of its pathway.

1. Mannose 1 phosphate guanylyltransferase, EC 2.7.7.13
   GTP + H+ + D-Mannose 1-phosphate → GDP-D-mannose + Diphosphate  (cytosol)
   Genes: WP_090786152.1 or WP_090790354.1

2. L-rhamnose transport via proton symport
   H+ [extracellular space] + L-Rhamnose [extracellular space] → H+ [cytosol] + L-Rhamnose [cytosol]

3. D sorbitol dehydrogenase  D fructose producing, EC 1.1.1.15
   NAD+ + D-Sorbitol → D-Fructose + H+ + NADH  (cytosol)
   Genes: WP_090789766.1 or WP_090790804.1

Genes: WP_090786152.1, WP_090790354.1, WP_090789766.1, WP_090790804.1

Subsystem: Fructose and mannose metabolism